Pyridoxine 5'-phosphate biosynthesis in Arcobacter caeni

Class: Cofactor biosynthesis. Proteins placed by automatic annotation (unreviewed entries).

Sub-pathway: pyridoxine 5'-phosphate from D-erythrose 4-phosphate
Step 4 of 5: 4-hydroxythreonine-4-phosphate dehydrogenase (EC 1.1.1.262). Genes: pdxA (B0174_01115, A0A363D5T1)
  4-(phosphooxy)-L-threonine + NAD(+) = 3-amino-2-oxopropyl phosphate + CO2 + NADH [RHEA:32275]
Step 5 of 5: pyridoxine 5'-phosphate synthase (EC 2.6.99.2). Genes: pdxJ (B0174_01110, A0A363D5T3)
  3-amino-2-oxopropyl phosphate + 1-deoxy-D-xylulose 5-phosphate = pyridoxine 5'-phosphate + phosphate + 2 H2O + H(+) [RHEA:15265]
